Tricarboxylic acid cycle in Prevotella denticola CRIS 18C-A

Class: Carbohydrate metabolism. Proteins placed by automatic annotation (unreviewed entries).

Sub-pathway: succinate from succinyl-CoA (ligase route)
Step 1 of 1: succinate--CoA ligase (ADP-forming) (EC 6.2.1.5); succinate--CoA ligase (GDP-forming) (EC 6.2.1.4). Genes: sucD (HMPREF9303_0331, F0H5P4), sucC (HMPREF9303_0332, F0H5P5)
  succinate + ATP + CoA = succinyl-CoA + ADP + phosphate [RHEA:17661]
  GTP + succinate + CoA = succinyl-CoA + GDP + phosphate [RHEA:22120]
